Organism: Acinetobacter parvus DSM 16617 = CIP 108168. Proteins placed by automatic annotation (unreviewed entries).

Sub-pathway: L-leucine from 3-methyl-2-oxobutanoate
Step 1 of 4: 2-isopropylmalate synthase (EC 2.3.3.13). Genes: leuA (F988_02414, N8RIW3)
  3-methyl-2-oxobutanoate + acetyl-CoA + H2O = (2S)-2-isopropylmalate + CoA + H(+) [RHEA:21524]
Step 2 of 4: 3-isopropylmalate dehydratase (EC 4.2.1.33). Genes: leuC (F988_00199, N8QFT5), leuD (F988_00198, N8QGE6)
  (2R,3S)-3-isopropylmalate = (2S)-2-isopropylmalate [RHEA:32287]
Step 3 of 4: 3-isopropylmalate dehydrogenase (EC 1.1.1.85). Genes: leuB (F988_00196, N8RQI6)
  (2R,3S)-3-isopropylmalate + NAD(+) = 4-methyl-2-oxopentanoate + CO2 + NADH [RHEA:32271]
Step 4 of 4: branched-chain-amino-acid transaminase (EC 2.6.1.42). Genes: ilvE (F988_02347, N8RMX7)
  L-leucine + 2-oxoglutarate = 4-methyl-2-oxopentanoate + L-glutamate [RHEA:18321]
  L-valine + 2-oxoglutarate = 3-methyl-2-oxobutanoate + L-glutamate [RHEA:24813]
  L-isoleucine + 2-oxoglutarate = (S)-3-methyl-2-oxopentanoate + L-glutamate [RHEA:24801]

Pathway: L-leucine biosynthesis (amino-acid biosynthesis) in Acinetobacter parvus DSM 16617 = CIP 108168.
